Organism: Avicennia marina
Source: MapMan bin assignment (PLAZA 5.0)

CTU1-URM1 pathway (7):
MSTRG.14566, MSTRG.1480, MSTRG.17982, MSTRG.19860, MSTRG.22359, MSTRG.25406, MSTRG.7076

MapMan bin: RNA processing > RNA modification > thiolation
Identifier: 16.5.5
Parent bin: RNA processing > RNA modification
Child terms with annotated genes: RNA processing > RNA modification > thiolation > CTU1-URM1 pathway (7)
